palmitoleate biosynthesis I

Organism: Streptococcus pneumoniae TIGR4
Source: SPNE170187Cyc 17.0 (computationally predicted pathway/genome database)

Reaction steps:
1. a cis-Δ5-dodecenoyl-[acp] + a malonyl-[acp] => a 3-oxo-cis-Δ7-tetradecenoyl-[acp] + a holo-[acyl-carrier protein] + CO2 (EC 2.3.1.41; RXN-10654)
   enzyme: 3-oxoacyl-ACP synthase, encoded by SP_0417, SP_0422; located in cytoplasm
2. a 3-oxo-cis-Δ7-tetradecenoyl-[acp] + NADPH + H+ => a 3R-hydroxy cis Δ7-tetradecenoyl-[acp] + NADP+ (EC 1.1.1.100; RXN-10655)
   enzyme: 3-ketoacyl-ACP reductase, encoded by fabG (SP_0421), fabG (SP_0793); located in cytoplasm
3. a 3R-hydroxy cis Δ7-tetradecenoyl-[acp] => a trans-Δ3-cis-Δ7-tetradecenoyl-[acp] + H2O (EC 4.2.1.59; RXN-10656)
   no enzyme is linked to this step in the database
4. a trans-Δ3-cis-Δ7-tetradecenoyl-[acp] + NADPH + H+ => a cis-Δ7-tetradecenoyl-[acp] + NADP+ (EC 1.3.1.10; RXN-10657)
   enzyme: enoyl-ACP reductase, encoded by SP_0419; located in cytoplasm
5. a cis-Δ7-tetradecenoyl-[acp] + a malonyl-[acp] => a 3-oxo-cis-Δ9-hexadecenoyl-[acp] + a holo-[acyl-carrier protein] + CO2 (EC 2.3.1.41; RXN-10658)
   no enzyme is linked to this step in the database
6. a 3-oxo-cis-Δ9-hexadecenoyl-[acp] + NADPH + H+ => a 3R-hydroxy cis Δ9-hexadecenoyl-[acp] + NADP+ (EC 1.1.1.100; RXN-10659)
   no enzyme is linked to this step in the database
7. a 3R-hydroxy cis Δ9-hexadecenoyl-[acp] => a trans-Δ3-cis-Δ9-hexadecenoyl-[acp] + H2O (EC 4.2.1.59; RXN-10660)
   no enzyme is linked to this step in the database
8. a trans-Δ3-cis-Δ9-hexadecenoyl-[acp] + NADPH + H+ => a palmitoleoyl-[acp] + NADP+ (EC 1.3.1.10; RXN-10661)
   enzyme: enoyl-ACP reductase, encoded by SP_0419; located in cytoplasm
9. a palmitoleoyl-[acp] + H2O => palmitoleate + a holo-[acyl-carrier protein] + H+ (EC 3.1.2.14; RXN-9550)
   no enzyme is linked to this step in the database

Genes (4): SP_0417, SP_0422, fabG, SP_0419

Identifier: PWY-6282
Synonyms: palmitoleic acid biosynthesis I
Pathway class: Palmitoleate Biosynthesis
Part of: superpathway of unsaturated fatty acids biosynthesis (E. coli)
Linked pathways: a palmitoleoyl-[acp] -> cis-vaccenate biosynthesis; a cis-Δ5-dodecenoyl-[acp] -> cis-dodecenoyl biosynthesis
Evidence: computational
